MapMan bin: Clade-specific metabolism > Brassicaceae > glucosinolate biosynthesis > methylthioalkylmalate isomerase heterodimer > small subunit
Species: Secale cereale
Database: MapMan bin assignment (PLAZA 5.0)
Identifier: 30.1.1.3.2
Parent bin: Clade-specific metabolism > Brassicaceae > glucosinolate biosynthesis > methylthioalkylmalate isomerase heterodimer

Genes assigned to this bin (1):
- GWHGASIY032293
